One subsystem of EMBL GEMs Corynebacterium crudilactis JZ16, a genome-scale metabolic model of Corynebacterium crudilactis JZ16: 11 reactions and 11 genes.
The model file names no subsystems; reactions are grouped by the subsystem or pathway that their identifiers have in BiGG, VMH, KEGG or MetaCyc, so a group may be only a fragment of its pathway.

1. Alanyl aminopeptidase (cys-gly), EC 3.4.13.18
   Cys-Gly + H2O -> L-Cysteine + Glycine  (cytosol)
   Genes: WP_066567449.1 or WP_066569812.1

2. Cysteine synthase  Thiosulfate, EC 2.5.1.47, 2.5.1.49, 4.2.99.8
   O-Acetyl-L-serine + Reduced thioredoxin + Thiosulfate <-> Acetate + L-Cysteine + H+ + Sulfite + Oxidized thioredoxin  (cytosol)
   Genes: WP_099092694.1

3. Sulfate adenyltransferase, EC 2.7.7.4
   ATP + GTP + H2O + Sulfate -> Adenosine 5'-phosphosulfate + GDP + Phosphate + Diphosphate  (cytosol)
   Genes: WP_066564449.1 or (WP_066568453.1 and WP_066568457.1)

4. Adenylyl-sulfate kinase, EC 2.7.1.25
   Adenosine 5'-phosphosulfate + ATP -> ADP + H+ + 3'-Phosphoadenylyl sulfate  (cytosol)
   Genes: WP_066564040.1 or (WP_066568453.1 and WP_066568457.1)

5. Phosphoadenylyl-sulfate reductase (thioredoxin), EC 1.8.4.8
   3'-Phosphoadenylyl sulfate + Reduced thioredoxin -> 2 H+ + Adenosine 3',5'-bisphosphate + Sulfite + Oxidized thioredoxin  (cytosol)
   Genes: WP_074025649.1

6. 3',5'-bisphosphate nucleotidase, EC 3.1.3.7
   H2O + Adenosine 3',5'-bisphosphate -> AMP + Phosphate  (cytosol)
   Genes: WP_066564990.1

7. Serine O-acetyltransferase, EC 2.3.1.30
   Acetyl-CoA + L-Serine <-> O-Acetyl-L-serine + CoA  (cytosol)
   Genes: WP_074025638.1

8. Cysteine synthase, EC 2.5.1.65
   O-Acetyl-L-serine + Hydrogen sulfide -> Acetate + L-Cysteine + H+  (cytosol)
   Genes: WP_066566649.1 or WP_099092694.1

9. Cysteine synthase, EC 2.5.1.47, 2.5.1.65
   O-Acetyl-L-serine + Hydrogen sulfide -> Acetate + L-Cysteine  (cytosol)
   Genes: WP_099092694.1

10. O-acetyl-L-serine sulfhydrylase, EC 2.5.1.47
   O-Acetyl-L-serine + Thiosulfate -> Acetate + S-Sulfo-L-cysteine  (cytosol)
   Genes: WP_066566649.1 or WP_099092694.1

11. S-sulfo-L-cysteine sulfite lyase
   2 Reduced glutathione + S-Sulfo-L-cysteine -> L-Cysteine + Oxidized glutathione + H+ + Sulfite  (cytosol)

Subsystem: Cysteine Metabolism